Guanine degradation in Ascidiaceihabitans donghaensis

Class: Purine metabolism. Proteins placed by automatic annotation (unreviewed entries).

Sub-pathway: xanthine from guanine
Step 1 of 1: guanine deaminase (EC 3.5.4.3). Genes: guaD (ASD8599_02876, A0A2R8BG80)
  guanine + H2O + H(+) = xanthine + NH4(+) [RHEA:14665]
